Pathway: Glycine, serine and threonine metabolism - Bifidobacterium coryneforme
KEGG pathway bcor00260
Organism: Bifidobacterium coryneforme (Prokaryotes > Bacteria > Actinomycetota > Bifidobacterium)
Derived from the reference map by orthology, which does not show that the pathway is active here.
Class: Metabolism > Amino acid metabolism

Serine is derived from 3-phospho-D-glycerate, an intermediate of glycolysis, and glycine is derived from serine. Threonine is an essential amino acid, which animals cannot synthesize. In bacteria and plants, threonine is derived from aspartate.

Threonine biosynthesis, aspartate => homoserine => threonine (module M00018, partly present):
1. L-Aspartate => 4-Phospho-L-aspartate. Reaction R00480. No gene is listed for this step.
2. 4-Phospho-L-aspartate => L-Aspartate 4-semialdehyde. L-Aspartate 4-semialdehyde + Orthophosphate + NADP+ <=> 4-Phospho-L-aspartate + NADPH + H+ (R02291, EC 1.2.1.11). Catalysed by aspartate-semialdehyde dehydrogenase: BCOR_1327.
3. L-Aspartate 4-semialdehyde <=> L-Homoserine. L-Homoserine + NAD+ <=> L-Aspartate 4-semialdehyde + NADH + H+ (R01773, EC 1.1.1.3). Catalysed by homoserine dehydrogenase: BCOR_1250. Alternatively: L-Homoserine + NADP+ <=> L-Aspartate 4-semialdehyde + NADPH + H+ (R01775, EC 1.1.1.3). Catalysed by homoserine dehydrogenase: BCOR_1250.
4. L-Homoserine => O-Phospho-L-homoserine. ATP + L-Homoserine <=> ADP + O-Phospho-L-homoserine (R01771, EC 2.7.1.39). Catalysed by homoserine kinase: BCOR_1249.
5. O-Phospho-L-homoserine => L-Threonine. O-Phospho-L-homoserine + H2O <=> L-Threonine + Orthophosphate (R01466, EC 4.2.3.1). Catalysed by threonine synthase: BCOR_0585.

Further reactions:
- Glycine <=> L-Serine. 5,10-Methylenetetrahydrofolate + Glycine + H2O <=> Tetrahydrofolate + L-Serine (R00945, EC 2.1.2.1). Catalysed by glycine hydroxymethyltransferase: BCOR_0586.
- L-Serine => Pyruvate. L-Serine <=> Pyruvate + Ammonia (R00220, EC 4.3.1.17, 4.3.1.19). Catalysed by L-serine dehydratase: BCOR_1120, BCOR_1121; threonine dehydratase: BCOR_0132.
- Dihydrolipoylprotein => Lipoylprotein. Dihydrolipoylprotein + NAD+ <=> Lipoylprotein + NADH + H+ (R03815, EC 1.8.1.4). Catalysed by dihydrolipoyl dehydrogenase: BCOR_0901.
- L-Threonine <=> Glycine. L-Threonine <=> Glycine + Acetaldehyde (R00751, EC 4.1.2.48). Catalysed by threonine aldolase: BCOR_1001.
- Glycine <=> L-Allothreonine. L-Allothreonine <=> Glycine + Acetaldehyde (R06171, EC 4.1.2.48). Catalysed by threonine aldolase: BCOR_1001.
- L-Threonine => 2-Oxobutanoate. L-Threonine <=> 2-Oxobutanoate + Ammonia (R00996, EC 4.3.1.19). Catalysed by threonine dehydratase: BCOR_0132.
- L-Serine => L-Tryptophan. L-Serine + Indoleglycerol phosphate <=> L-Tryptophan + D-Glyceraldehyde 3-phosphate + H2O (R02722, EC 4.2.1.20). Catalysed by tryptophan synthase alpha chain: BCOR_0627; tryptophan synthase beta chain: BCOR_0626.
- 2-Phospho-D-glycerate <=> 3-Phospho-D-glycerate (R01518, EC 5.4.2.11). Catalysed by 2,3-bisphosphoglycerate-dependent phosphoglycerate mutase: BCOR_0708, BCOR_1105.

Other genes on the map:
- BCOR_0328: glycine cleavage system H protein [K02437]
